A KEGG organism pathway
Organism: Magnolia sinica (Eukaryotes > Plants > other Core angiosperms > Magnolia family)
The steps and any description are KEGG's general ones. This genome's genes are matched to them by orthology.

## Reaction sequence 1
1. alpha-D-Glucose => alpha-D-Glucose 6-phosphate. ATP + alpha-D-Glucose <=> ADP + alpha-D-Glucose 6-phosphate (R01786, EC 2.7.1.1). Catalysed by hexokinase: 131250837, 131222919, 131258238, 131243465, 131218253.
2. alpha-D-Glucose 6-phosphate <=> D-Glucose 1-phosphate. D-Glucose 1-phosphate <=> alpha-D-Glucose 6-phosphate (R00959, EC 5.4.2.2). Catalysed by phosphoglucomutase: 131251539, 131252871.
3. D-Glucose 1-phosphate <=> UDP-glucose. UTP + D-Glucose 1-phosphate <=> Diphosphate + UDP-glucose (R00289, EC 2.7.7.64, 2.7.7.9). Catalysed by UTP--glucose-1-phosphate uridylyltransferase: 131236965, 131243097; UDP-sugar pyrophosphorylase: 131221063, 131226735.

## Reaction sequence 2
1. D-Fructose 6-phosphate => D-Glucosamine 6-phosphate. L-Glutamine + D-Fructose 6-phosphate <=> L-Glutamate + D-Glucosamine 6-phosphate (R00768, EC 2.6.1.16). Catalysed by glutamine---fructose-6-phosphate transaminase (isomerizing): 131226756.
2. D-Glucosamine 6-phosphate => N-Acetyl-D-glucosamine 6-phosphate. Acetyl-CoA + D-Glucosamine 6-phosphate <=> CoA + N-Acetyl-D-glucosamine 6-phosphate (R02058, EC 2.3.1.4). Catalysed by glucosamine-phosphate N-acetyltransferase: 131222475.
3. N-Acetyl-D-glucosamine 6-phosphate <=> N-Acetyl-alpha-D-glucosamine 1-phosphate (R08193, EC 5.4.2.3). Catalysed by phosphoacetylglucosamine mutase: 131232647.
4. N-Acetyl-alpha-D-glucosamine 1-phosphate => UDP-N-acetyl-alpha-D-glucosamine. UTP + N-Acetyl-alpha-D-glucosamine 1-phosphate <=> Diphosphate + UDP-N-acetyl-alpha-D-glucosamine (R00416, EC 2.7.7.23). Catalysed by UDP-N-acetylglucosamine/UDP-N-acetylgalactosamine diphosphorylase: 131221052.

## Reaction sequence 3
1. UDP-glucose => UDP-glucuronate. UDP-glucose + H2O + 2 NAD+ <=> UDP-glucuronate + 2 NADH + 2 H+ (R00286, EC 1.1.1.22). Catalysed by UDPglucose 6-dehydrogenase: 131219277, 131229240, 131246467.
2. UDP-glucuronate => UDP-D-xylose. UDP-glucuronate <=> UDP-D-xylose + CO2 (R01384, EC 4.1.1.35). Catalysed by UDP-glucuronate decarboxylase: 131252958, 131225155, 131253027, 131225596, 131231790, 131243649; UDP-apiose/xylose synthase: 131251969, 131234840, 131235019.
3. UDP-D-xylose <=> UDP-L-arabinose. UDP-L-arabinose <=> UDP-D-xylose (R01473, EC 5.1.3.5). Catalysed by UDP-arabinose 4-epimerase: 131247983.

## Reaction sequence 4
1. D-Mannose => D-Mannose 6-phosphate. ATP + D-Mannose <=> ADP + D-Mannose 6-phosphate (R01326, EC 2.7.1.1). Catalysed by hexokinase: 131250837, 131222919, 131258238, 131243465, 131218253.
2. D-Mannose 6-phosphate <=> D-Mannose 1-phosphate (R01818, EC 5.4.2.8). Catalysed by phosphomannomutase: 131230962, 131231306.
3. D-Mannose 1-phosphate <=> GDP-mannose. GTP + D-Mannose 1-phosphate <=> Diphosphate + GDP-mannose (R00885, EC 2.7.7.13). Catalysed by mannose-1-phosphate guanylyltransferase: 131236334, 131248170, 131249709, 131250696, 131252779, 131252784, 131252785, 131252786, 131252787, 131252789, 131252793, 131253827, 131226289, 131243829.

## Reaction sequence 5
1. L-Arabinose => beta-L-Arabinose 1-phosphate. ATP + L-Arabinose <=> ADP + beta-L-Arabinose 1-phosphate (R01754, EC 2.7.1.46). Catalysed by L-arabinokinase: 131217540.
2. beta-L-Arabinose 1-phosphate <=> UDP-L-arabinose. UTP + beta-L-Arabinose 1-phosphate <=> Diphosphate + UDP-L-arabinose (R03077, EC 2.7.7.64). Catalysed by UDP-sugar pyrophosphorylase: 131221063, 131226735.

## Reaction sequence 6
1. myo-Inositol => D-Glucuronate. myo-Inositol + Oxygen <=> D-Glucuronate + H2O (R01184, EC 1.13.99.1). Catalysed by inositol oxygenase: 131216988, 131217000, 131217005, 131251493.
2. D-Glucuronate => D-Glucuronate 1-phosphate. ATP + D-Glucuronate <=> ADP + D-Glucuronate 1-phosphate (R01476, EC 2.7.1.43). Catalysed by glucuronokinase: 131243550.
3. D-Glucuronate 1-phosphate <=> UDP-glucuronate. UTP + D-Glucuronate 1-phosphate <=> Diphosphate + UDP-glucuronate (R01381, EC 2.7.7.64). Catalysed by UDP-sugar pyrophosphorylase: 131221063, 131226735.

## Reaction sequence 7
1. L-Fucose => L-Fucose 1-phosphate. ATP + L-Fucose <=> ADP + L-Fucose 1-phosphate (R03161, EC 2.7.1.52). Catalysed by fucokinase / fucose-1-phosphate guanylyltransferase: 131248553.
2. L-Fucose 1-phosphate <=> GDP-L-fucose. GTP + L-Fucose 1-phosphate <=> Diphosphate + GDP-L-fucose (R01951, EC 2.7.7.30). Catalysed by fucokinase / fucose-1-phosphate guanylyltransferase: 131248553.

## Further reactions
N-Acetyl-alpha-D-galactosamine 1-phosphate <=> UDP-N-acetyl-D-galactosamine. UTP + N-Acetyl-alpha-D-galactosamine 1-phosphate <=> Diphosphate + UDP-N-acetyl-D-galactosamine (R10183, EC 2.7.7.83). Catalysed by UDP-N-acetylglucosamine/UDP-N-acetylgalactosamine diphosphorylase: 131221052.
D-Fructose 6-phosphate <=> D-Mannose 6-phosphate. D-Mannose 6-phosphate <=> D-Fructose 6-phosphate (R00772, EC 5.3.1.8). Catalysed by mannose-6-phosphate isomerase: 131234710.
alpha-D-Galactose 1-phosphate <=> UDP-alpha-D-galactose. UDP-glucose + alpha-D-Galactose 1-phosphate <=> D-Glucose 1-phosphate + UDP-alpha-D-galactose (R00955, EC 2.7.7.12). Catalysed by UDPglucose--hexose-1-phosphate uridylyltransferase: 131249289.
UDP-glucuronate <=> UDP-D-galacturonate (R01385, EC 5.1.3.6). Catalysed by UDP-glucuronate 4-epimerase: 131248372, 131239600, 131256876, 131233093, 131217095.
UDP-glucose <=> UDP-alpha-D-galactose (R00291, EC 5.1.3.2). Catalysed by UDP-glucose 4-epimerase: 131233349, 131245174.
Chitin => N-Acetyl-D-glucosamine. Chitin + H2O <=> N-Acetyl-D-glucosamine + Chitin (R01206, EC 3.2.1.14). Catalysed by chitinase: 131249859, 131249860, 131249863, 131238769, 131238963, 131225670, 131240141, 131240142, 131240143, 131240148, 131240156, 131256158, 131257000, 131241266, 131241268, 131241269, 131230734, 131217580, 131217581; basic endochitinase B: 131237076, 131237082, 131237083, 131223685, 131243285.
D-Glucosamine => D-Glucosamine 6-phosphate. ATP + D-Glucosamine <=> ADP + D-Glucosamine 6-phosphate (R01961, EC 2.7.1.1). Catalysed by hexokinase: 131250837, 131222919, 131258238, 131243465, 131218253.
Chitin => Chitobiose. Chitin + H2O <=> Chitobiose + Chitin (R02334, EC 3.2.1.14). Catalysed by chitinase: 131249859, 131249860, 131249863, 131238769, 131238963, 131225670, 131240141, 131240142, 131240143, 131240148, 131240156, 131256158, 131257000, 131241266, 131241268, 131241269, 131230734, 131217580, 131217581; basic endochitinase B: 131237076, 131237082, 131237083, 131223685, 131243285.
Chitobiose => N-Acetyl-D-glucosamine. Chitobiose + H2O <=> 2 N-Acetyl-D-glucosamine (R00022, EC 3.2.1.52). Catalysed by hexosaminidase: 131222652, 131240266, 131240268, 131241155.
alpha-D-Glucose 6-phosphate <=> beta-D-Fructose 6-phosphate (R02740, EC 5.3.1.9). Catalysed by glucose-6-phosphate isomerase: 131229810, 131242415.
alpha-D-Glucose 6-phosphate <=> D-Fructose 6-phosphate (R13199, EC 5.3.1.9). Catalysed by glucose-6-phosphate isomerase: 131229810, 131242415.
D-Glucose 1-phosphate <=> ADP-glucose. ATP + D-Glucose 1-phosphate <=> Diphosphate + ADP-glucose (R00948, EC 2.7.7.27). Catalysed by glucose-1-phosphate adenylyltransferase: 131237941, 131225328, 131226069, 131256019, 131257327, 131230851, 131246025.
UDP-glucose => UDP-6-sulfoquinovose. UDP-glucose + Sulfite <=> UDP-6-sulfoquinovose + H2O (R05775, EC 3.13.1.1). Catalysed by UDP-sulfoquinovose synthase: 131228990.
UDP-glucuronate => UDP-apiose. UDP-glucuronate <=> UDP-apiose + CO2 (R01386). Catalysed by UDP-apiose/xylose synthase: 131251969, 131234840, 131235019.
UDP-D-xylose => 1,4-beta-D-Xylan. UDP-D-xylose + 1,4-beta-D-Xylan <=> UDP + 1,4-beta-D-Xylan (R03928, EC 2.4.2.24). Catalysed by 1,4-beta-D-xylan synthase: 131225421.
1,4-beta-D-Xylan => D-Xylose. D-Xylose + 1,4-beta-D-Xylan <=> 1,4-beta-D-Xylan + H2O (R01433, EC 3.2.1.37). Catalysed by xylan 1,4-beta-xylosidase: 131219901, 131219902, 131253949, 131253950, 131253951, 131253952, 131253953, 131225964, 131254211, 131229310, 131231322, 131231744, 131232032.
UDP-L-arabinose <=> UDP-L-arabinofuranose (R09009, EC 5.4.99.30). Catalysed by reversibly glycosylated polypeptide / UDP-arabinopyranose mutase: 131219414, 131239745, 131229110, 131246773.
Arabinan => L-Arabinose. Arabinan + H2O <=> Arabinan + L-Arabinose (R01762, EC 3.2.1.55). Catalysed by alpha-L-arabinofuranosidase: 131228154.
GDP-mannose <=> GDP-L-galactose (R00889, EC 5.1.3.18). Catalysed by GDP-D-mannose 3', 5'-epimerase: 131248929, 131232682.
GDP-mannose <=> GDP-L-gulose (R07672, EC 5.1.3.18). Catalysed by GDP-D-mannose 3', 5'-epimerase: 131248929, 131232682.
alpha-D-Galactose 1-phosphate <=> UDP-alpha-D-galactose. UTP + alpha-D-Galactose 1-phosphate <=> Diphosphate + UDP-alpha-D-galactose (R00502, EC 2.7.7.64). Catalysed by UDP-sugar pyrophosphorylase: 131221063, 131226735.
1-Phospho-alpha-D-galacturonate => D-Galacturonate. ATP + D-Galacturonate <=> ADP + 1-Phospho-alpha-D-galacturonate (R01980, EC 2.7.1.44). Catalysed by galacturonokinase: 131217479.
UDP-D-galacturonate => Pectin. n UDP-D-galacturonate <=> n UDP + Pectin (R05191, EC 2.4.1.43). Catalysed by alpha-1,4-galacturonosyltransferase: 131237019, 131248967, 131223729, 131255642, 131256018, 131256634, 131257835, 131228583, 131243372, 131233836, 131246817.
GDP-L-fucose <=> GDP-4-dehydro-6-deoxy-D-mannose. GDP-L-fucose + NADP+ <=> GDP-4-dehydro-6-deoxy-D-mannose + NADPH + H+ (R05692, EC 1.1.1.271). Catalysed by GDP-L-fucose synthase: 131256886.
D-Fructose => D-Fructose 6-phosphate. ATP + D-Fructose <=> ADP + D-Fructose 6-phosphate (R00760, EC 2.7.1.1, 2.7.1.4). Catalysed by hexokinase: 131250837, 131222919, 131258238, 131243465, 131218253; fructokinase: 131236666, 131236667, 131249071, 131251463, 131240127, 131233024.
alpha-D-Xylose 1-phosphate <=> UDP-D-xylose. UTP + alpha-D-Xylose 1-phosphate <=> Diphosphate + UDP-D-xylose (R01471, EC 2.7.7.64). Catalysed by UDP-sugar pyrophosphorylase: 131221063, 131226735.
N-Acetyl-D-galactosamine => N-Acetyl-alpha-D-galactosamine 1-phosphate. N-Acetyl-D-galactosamine + ATP <=> N-Acetyl-alpha-D-galactosamine 1-phosphate + ADP (R08967, EC 2.7.1.157). Catalysed by N-acetylgalactosamine kinase: 131230832.

## Other genes on the map
131251100: NADH--cytochrome b5 reductase 1-like [K00326; EC 1.6.2.2]
131223220: NADH-cytochrome b5 reductase-like protein [K00326; EC 1.6.2.2]
131227418: NADH--cytochrome b5 reductase 1-like [K00326; EC 1.6.2.2]
131256135: trifunctional UDP-glucose 4,6-dehydratase/UDP-4-keto-6-deoxy-D-glucose 3,5-epimerase/UDP-4-keto-L-rhamnose-reductase RHM1-like [K12450; EC 4.2.1.76]
131240918: trifunctional UDP-glucose 4,6-dehydratase/UDP-4-keto-6-deoxy-D-glucose 3,5-epimerase/UDP-4-keto-L-rhamnose-reductase RHM1 [K12450; EC 4.2.1.76]
131245504: trifunctional UDP-glucose 4,6-dehydratase/UDP-4-keto-6-deoxy-D-glucose 3,5-epimerase/UDP-4-keto-L-rhamnose-reductase RHM1-like [K12450; EC 4.2.1.76]
131248461: bifunctional dTDP-4-dehydrorhamnose 3,5-epimerase/dTDP-4-dehydrorhamnose reductase [K12451; EC 5.1.3.-, 1.1.1.-]
131237366: GDP-mannose 4,6 dehydratase 1-like [K01711; EC 4.2.1.47]

The pathway described above: Amino sugar and nucleotide sugar metabolism - Magnolia sinica
KEGG pathway msin00520
Class: Metabolism > Glycan biosynthesis and metabolism

## Modules complete in this genome
UDP-Glc biosynthesis, Glc => UDP-Glc (M00549)
UDP-GlcNAc biosynthesis, eukaryotes, Fru-6P => UDP-GlcNAc (M00892)
UDP-L-Ara biosynthesis, L-Ala => UDP-L-Ala (M00998)
UDP-Xyl/L-Ara biosynthesis, UDP-Glc => UDP-Xyl => UDP-L-Ala (M00997)
UDP-GlcA/GalA biosynthesis, UDP-Glc => UDP-GlcA => UDP-GalA (M00999)
UDP-GlcA biosynthesis, myo-inositol => GlcA => UDP-GlcA (M00994)
UDP-GlcNAc biosynthesis, GlcNAc => UDP-GlcNAc (M01003)
GDP-Man biosynthesis, Man => GDP-Man (M01015)
GDP-L-Fuc biosynthesis, L-Fuc => GDP-L-Fuc (M01001)
GDP-Man biosynthesis, Fru-6P => GDP-Man (M01000)
